Keratan sulfate degradation in Bos taurus
Subsystem of 9913 (GEMsforTrophicLevels), a genome-scale metabolic model of Bos taurus. It holds 76 reactions and 14 genes.

- H2O + keratan sulfate I -> 6-deoxy-L-galactose + keratan sulfate I, degradation product 1 in the extracellular. HMR_7373 (EC 3.2.1.51), encoded by FUCA2 or FUCA1.
- H2O + keratan sulfate I -> 6-deoxy-L-galactose + keratan sulfate I, degradation product 1 in the lysosome. HMR_7375 (EC 3.2.1.51), encoded by FUCA2 or FUCA1.
- H2O + keratan sulfate I, degradation product 1 -> [protein]-L-asparagine + keratan sulfate I, degradation product 2 in the lysosome. HMR_7376 (EC 3.5.1.26), encoded by AGA.
- H2O + keratan sulfate I, degradation product 2 -> keratan sulfate I, degradation product 3 + N-acetylglucosamine in the lysosome. HMR_7377 (EC 3.2.1.96), encoded by ENGASE.
- H2O + keratan sulfate I, degradation product 3 -> keratan sulfate I, degradation product 4 + N-acetylneuraminate in the lysosome. HMR_7378 (EC 3.1.6.4, 3.2.1.18, 3.2.1.23, 3.4.16.5), encoded by GALNS and NEU1 and GLB1 and CTSA.
- H2O + keratan sulfate I, degradation product 4 -> H+ + keratan sulfate I, degradation product 5 + sulfate in the lysosome. HMR_7379 (EC 3.1.6.4, 3.2.1.18, 3.2.1.23, 3.4.16.5), encoded by GALNS and NEU1 and GLB1 and CTSA.
- 2 H2O + keratan sulfate I, degradation product 5 -> 2 galactose + keratan sulfate I, degradation product 6 in the lysosome. HMR_7380 (EC 3.1.6.4, 3.2.1.18, 3.2.1.23, 3.4.16.5), encoded by GALNS and NEU1 and GLB1 and CTSA.
- H2O + keratan sulfate I, degradation product 6 -> H+ + keratan sulfate I, degradation product 7 + sulfate in the lysosome. HMR_7381 (EC 3.1.6.14), encoded by GNS.
- 2 H2O + keratan sulfate I, degradation product 7 -> keratan sulfate I, degradation product 8 + 2 N-acetylglucosamine in the lysosome. HMR_7383 (EC 3.2.1.52), encoded by HEXA or HEXB or HEXD or LOC786974.
- H2O + keratan sulfate I, degradation product 8 -> galactose + keratan sulfate I, degradation product 9 in the lysosome. HMR_7384 (EC 3.1.6.4, 3.2.1.18, 3.2.1.23, 3.4.16.5), encoded by GALNS and NEU1 and GLB1 and CTSA.
- H2O + keratan sulfate I, degradation product 9 -> H+ + keratan sulfate I, degradation product 10 + sulfate in the lysosome. HMR_7385 (EC 3.1.6.14), encoded by GNS.
- H2O + keratan sulfate I, degradation product 10 -> keratan sulfate I, degradation product 11 + N-acetylglucosamine in the lysosome. HMR_7386 (EC 3.2.1.52), encoded by HEXA or HEXB or HEXD or LOC786974.
- H2O + keratan sulfate I, degradation product 11 -> galactose + keratan sulfate I, degradation product 12 in the lysosome. HMR_7388 (EC 3.1.6.4, 3.2.1.18, 3.2.1.23, 3.4.16.5), encoded by GALNS and NEU1 and GLB1 and CTSA.
- H2O + keratan sulfate I, degradation product 12 -> H+ + keratan sulfate I, degradation product 13 + sulfate in the lysosome. HMR_7389 (EC 3.1.6.14), encoded by GNS.
- H2O + keratan sulfate I, degradation product 13 -> keratan sulfate I, degradation product 14 + N-acetylglucosamine in the lysosome. HMR_7390 (EC 3.2.1.52), encoded by HEXA or HEXB or HEXD or LOC786974.
- H2O + keratan sulfate I, degradation product 14 -> galactose + keratan sulfate I, degradation product 15 in the lysosome. HMR_7392 (EC 3.1.6.4, 3.2.1.18, 3.2.1.23, 3.4.16.5), encoded by GALNS and NEU1 and GLB1 and CTSA.
- H2O + keratan sulfate I, degradation product 15 -> H+ + keratan sulfate I, degradation product 16 + sulfate in the lysosome. HMR_7393 (EC 3.1.6.14), encoded by GNS.
- H2O + keratan sulfate I, degradation product 16 -> keratan sulfate I, degradation product 17 + N-acetylglucosamine in the lysosome. HMR_7394 (EC 3.2.1.52), encoded by HEXA or HEXB or HEXD or LOC786974.
- H2O + keratan sulfate I, degradation product 17 -> galactose + keratan sulfate I, degradation product 18 in the lysosome. HMR_7396 (EC 3.1.6.4, 3.2.1.18, 3.2.1.23, 3.4.16.5), encoded by GALNS and NEU1 and GLB1 and CTSA.
- H2O + keratan sulfate I, degradation product 18 -> H+ + keratan sulfate I, degradation product 19 + sulfate in the lysosome. HMR_7397 (EC 3.1.6.14), encoded by GNS.
- H2O + keratan sulfate I, degradation product 19 -> keratan sulfate I, degradation product 20 + N-acetylglucosamine in the lysosome. HMR_7399 (EC 3.2.1.52), encoded by HEXA or HEXB or HEXD or LOC786974.
- H2O + keratan sulfate I, degradation product 20 -> galactose + keratan sulfate I, degradation product 21 in the lysosome. HMR_7400 (EC 3.1.6.4, 3.2.1.18, 3.2.1.23, 3.4.16.5), encoded by GALNS and NEU1 and GLB1 and CTSA.
- H2O + keratan sulfate I, degradation product 21 -> H+ + keratan sulfate I, degradation product 22 + sulfate in the lysosome. HMR_7401 (EC 3.1.6.14), encoded by GNS.
- H2O + keratan sulfate I, degradation product 22 -> keratan sulfate I, degradation product 23 + N-acetylglucosamine in the lysosome. HMR_7402 (EC 3.2.1.52), encoded by HEXA or HEXB or HEXD or LOC786974.
- H2O + keratan sulfate I, degradation product 23 -> galactose + keratan sulfate I, degradation product 24 in the lysosome. HMR_7404 (EC 3.1.6.4, 3.2.1.18, 3.2.1.23, 3.4.16.5), encoded by GALNS and NEU1 and GLB1 and CTSA.
- H2O + keratan sulfate I, degradation product 24 -> H+ + keratan sulfate I, degradation product 25 + sulfate in the lysosome. HMR_7405 (EC 3.1.6.14), encoded by GNS.
- H2O + keratan sulfate I, degradation product 25 -> keratan sulfate I, degradation product 26 + N-acetylglucosamine in the lysosome. HMR_7406 (EC 3.2.1.52), encoded by HEXA or HEXB or HEXD or LOC786974.
- H2O + keratan sulfate I, degradation product 26 -> galactose + keratan sulfate I, degradation product 27 in the lysosome. HMR_7408 (EC 3.1.6.4, 3.2.1.18, 3.2.1.23, 3.4.16.5), encoded by GALNS and NEU1 and GLB1 and CTSA.
- H2O + keratan sulfate I, degradation product 27 -> H+ + keratan sulfate I, degradation product 28 + sulfate in the lysosome. HMR_7409 (EC 3.1.6.14), encoded by GNS.
- H2O + keratan sulfate I, degradation product 28 -> keratan sulfate I, degradation product 29 + N-acetylglucosamine in the lysosome. HMR_7410 (EC 3.2.1.52), encoded by HEXA or HEXB or HEXD or LOC786974.
- H2O + keratan sulfate I, degradation product 29 -> galactose + keratan sulfate I, degradation product 30 in the lysosome. HMR_7412 (EC 3.1.6.4, 3.2.1.18, 3.2.1.23, 3.4.16.5), encoded by GALNS and NEU1 and GLB1 and CTSA.
- H2O + keratan sulfate I, degradation product 30 -> H+ + keratan sulfate I, degradation product 31 + sulfate in the lysosome. HMR_7413 (EC 3.1.6.14), encoded by GNS.
- H2O + keratan sulfate I, degradation product 31 -> keratan sulfate I, degradation product 32 + N-acetylglucosamine in the lysosome. HMR_7414 (EC 3.2.1.52), encoded by HEXA or HEXB or HEXD or LOC786974.
- H2O + keratan sulfate I, degradation product 32 -> galactose + keratan sulfate I, degradation product 33 in the lysosome. HMR_7416 (EC 3.1.6.4, 3.2.1.18, 3.2.1.23, 3.4.16.5), encoded by GALNS and NEU1 and GLB1 and CTSA.
- H2O + keratan sulfate I, degradation product 33 -> H+ + keratan sulfate I, degradation product 34 + sulfate in the lysosome. HMR_7417 (EC 3.1.6.14), encoded by GNS.
- H2O + keratan sulfate I, degradation product 34 -> keratan sulfate I, degradation product 35 + N-acetylglucosamine in the lysosome. HMR_7419 (EC 3.2.1.52), encoded by HEXA or HEXB or HEXD or LOC786974.
- H2O + keratan sulfate I, degradation product 35 -> galactose + keratan sulfate I, degradation product 36 in the lysosome. HMR_7420 (EC 3.1.6.4, 3.2.1.18, 3.2.1.23, 3.4.16.5), encoded by GALNS and NEU1 and GLB1 and CTSA.
- H2O + keratan sulfate I, degradation product 36 -> H+ + keratan sulfate I, degradation product 37 + sulfate in the lysosome. HMR_7421 (EC 3.1.6.14), encoded by GNS.
- H2O + keratan sulfate I, degradation product 37 -> keratan sulfate I, degradation product 38 + N-acetylglucosamine in the lysosome. HMR_7422 (EC 3.2.1.52), encoded by HEXA or HEXB or HEXD or LOC786974.
- H2O + keratan sulfate I, degradation product 38 -> galactose + keratan sulfate I, degradation product 39 in the lysosome. HMR_7424 (EC 3.1.6.4, 3.2.1.18, 3.2.1.23, 3.4.16.5), encoded by GALNS and NEU1 and GLB1 and CTSA.
- H2O + keratan sulfate I, degradation product 39 -> keratan sulfate I, degradation product 40 + N-acetylglucosamine in the lysosome. HMR_7425 (EC 3.2.1.52), encoded by HEXA or HEXB or HEXD or LOC786974.
- H2O + keratan sulfate I, degradation product 40 -> galactose + keratan sulfate I, degradation product 41 in the lysosome. HMR_7426 (EC 3.1.6.4, 3.2.1.18, 3.2.1.23, 3.4.16.5), encoded by GALNS and NEU1 and GLB1 and CTSA.
- H2O + keratan sulfate I, degradation product 41 -> (alpha-D-mannosyl)2-beta-D-mannosyl-N-acetylglucosamine + N-acetylglucosamine in the lysosome. HMR_7427 (EC 3.2.1.52), encoded by HEXA or HEXB or HEXD or LOC786974.
- 2 H2O + keratan sulfate I, degradation product 36 -> H+ + keratan sulfate I, degradation product 38 + N-acetylglucosamine + sulfate in the lysosome. HMR_7423 (EC 3.2.1.52), encoded by HEXA or HEXB or HEXD or LOC786974.
- 2 H2O + keratan sulfate I, degradation product 33 -> H+ + keratan sulfate I, degradation product 35 + N-acetylglucosamine + sulfate in the lysosome. HMR_7418 (EC 3.2.1.52), encoded by HEXA or HEXB or HEXD or LOC786974.
- 2 H2O + keratan sulfate I, degradation product 30 -> H+ + keratan sulfate I, degradation product 32 + N-acetylglucosamine + sulfate in the lysosome. HMR_7415 (EC 3.2.1.52), encoded by HEXA or HEXB or HEXD or LOC786974.
- 2 H2O + keratan sulfate I, degradation product 27 -> H+ + keratan sulfate I, degradation product 29 + N-acetylglucosamine + sulfate in the lysosome. HMR_7411 (EC 3.2.1.52), encoded by HEXA or HEXB or HEXD or LOC786974.
- 2 H2O + keratan sulfate I, degradation product 24 -> H+ + keratan sulfate I, degradation product 26 + N-acetylglucosamine + sulfate in the lysosome. HMR_7407 (EC 3.2.1.52), encoded by HEXA or HEXB or HEXD or LOC786974.
- 2 H2O + keratan sulfate I, degradation product 21 -> H+ + keratan sulfate I, degradation product 23 + N-acetylglucosamine + sulfate in the lysosome. HMR_7403 (EC 3.2.1.52), encoded by HEXA or HEXB or HEXD or LOC786974.
- 2 H2O + keratan sulfate I, degradation product 18 -> H+ + keratan sulfate I, degradation product 20 + N-acetylglucosamine + sulfate in the lysosome. HMR_7398 (EC 3.2.1.52), encoded by HEXA or HEXB or HEXD or LOC786974.
- 2 H2O + keratan sulfate I, degradation product 15 -> H+ + keratan sulfate I, degradation product 17 + N-acetylglucosamine + sulfate in the lysosome. HMR_7395 (EC 3.2.1.52), encoded by HEXA or HEXB or HEXD or LOC786974.
- 2 H2O + keratan sulfate I, degradation product 12 -> H+ + keratan sulfate I, degradation product 14 + N-acetylglucosamine + sulfate in the lysosome. HMR_7391 (EC 3.2.1.52), encoded by HEXA or HEXB or HEXD or LOC786974.
- 2 H2O + keratan sulfate I, degradation product 9 -> H+ + keratan sulfate I, degradation product 11 + N-acetylglucosamine + sulfate in the lysosome. HMR_7387 (EC 3.2.1.52), encoded by HEXA or HEXB or HEXD or LOC786974.
- 3 H2O + keratan sulfate I, degradation product 6 -> H+ + keratan sulfate I, degradation product 8 + 2 N-acetylglucosamine + sulfate in the lysosome. HMR_7382 (EC 3.2.1.52), encoded by HEXA or HEXB or HEXD or LOC786974.
- H2O + keratan sulfate II (core 2-linked) -> keratan sulfate II (core 2-linked), degradation product 1 + N-acetylneuraminate in the lysosome. HMR_7455 (EC 3.1.6.4, 3.2.1.18, 3.2.1.23, 3.4.16.5), encoded by GALNS and NEU1 and GLB1 and CTSA.
- H2O + keratan sulfate II (core 2-linked), degradation product 1 -> H+ + keratan sulfate II (core 2-linked), degradation product 2 + sulfate in the lysosome. HMR_7456 (EC 3.1.6.4, 3.2.1.18, 3.2.1.23, 3.4.16.5), encoded by GALNS and NEU1 and GLB1 and CTSA.
- 2 H2O + keratan sulfate II (core 2-linked), degradation product 2 -> 2 galactose + keratan sulfate II (core 2-linked), degradation product 3 in the lysosome. HMR_7457 (EC 3.1.6.4, 3.2.1.18, 3.2.1.23, 3.4.16.5), encoded by GALNS and NEU1 and GLB1 and CTSA.
- H2O + keratan sulfate II (core 2-linked), degradation product 3 -> H+ + keratan sulfate II (core 2-linked), degradation product 4 + sulfate in the lysosome. HMR_7458 (EC 3.1.6.14), encoded by GNS.
- H2O + keratan sulfate II (core 2-linked), degradation product 4 -> keratan sulfate II (core 2-linked), degradation product 5 + N-acetylglucosamine in the lysosome. HMR_7460 (EC 3.2.1.52), encoded by HEXA or HEXB or HEXD or LOC786974.
- H2O + keratan sulfate II (core 2-linked), degradation product 5 -> galactose + keratan sulfate II (core 2-linked), degradation product 6 in the lysosome. HMR_7461 (EC 3.1.6.4, 3.2.1.18, 3.2.1.23, 3.4.16.5), encoded by GALNS and NEU1 and GLB1 and CTSA.
- 2 H2O + keratan sulfate II (core 2-linked), degradation product 6 -> H+ + keratan sulfate II (core 2-linked), degradation product 8 + N-acetylglucosamine + sulfate in the lysosome. HMR_7462 (EC 3.2.1.52), encoded by HEXA or HEXB or HEXD or LOC786974.
- H2O + keratan sulfate II (core 2-linked), degradation product 8 -> galactose + keratan sulfate II (core 2-linked), degradation product 9 in the lysosome. HMR_7465 (EC 3.1.6.4, 3.2.1.18, 3.2.1.23, 3.4.16.5), encoded by GALNS and NEU1 and GLB1 and CTSA.
- H2O + keratan sulfate II (core 2-linked), degradation product 9 -> F1alpha + N-acetylglucosamine in the lysosome. HMR_7466 (EC 3.2.1.52), encoded by HEXA or HEXB or HEXD or LOC786974.
- F1alpha + H2O -> core 6 + galactose in the lysosome. HMR_7467 (EC 3.1.6.4, 3.2.1.18, 3.2.1.23, 3.4.16.5), encoded by GALNS and NEU1 and GLB1 and CTSA.
- core 6 + H2O -> N-acetylglucosamine + Tn-antigen in the lysosome. HMR_7468, no gene assigned.
- H+ + Tn-antigen + UDP -> [protein]-L-serine + UDP-N-acetyl-D-galactosamine in the lysosome. Alpha-N-Acetylgalactosaminidase (EC 3.2.1.49), encoded by NAGA.
- H+ + Tn-antigen + UDP -> UDP-N-acetyl-D-galactosamine + Protein-Linked Serine Or Threonine Residue (O-Glycosylation Site) in the lysosome. N-Acetylgalactosaminidase, Alpha- (EC 3.2.1.49), encoded by NAGA. PMID 2174888, 2551294.
- H2O + keratan sulfate II (core 2-linked), degradation product 6 -> H+ + keratan sulfate II (core 2-linked), degradation product 7 + sulfate in the lysosome. HMR_7463 (EC 3.1.6.14), encoded by GNS.
- H2O + keratan sulfate II (core 2-linked), degradation product 7 -> keratan sulfate II (core 2-linked), degradation product 8 + N-acetylglucosamine in the lysosome. HMR_7464 (EC 3.2.1.52), encoded by HEXA or HEXB or HEXD or LOC786974.
- 2 H2O + keratan sulfate II (core 2-linked), degradation product 3 -> H+ + keratan sulfate II (core 2-linked), degradation product 5 + N-acetylglucosamine + sulfate in the lysosome. HMR_7459 (EC 3.2.1.52), encoded by HEXA or HEXB or HEXD or LOC786974.
- H2O + keratan sulfate II (core 4-linked) -> keratan sulfate II (core 4-linked), degradation product 1 + N-acetylneuraminate in the lysosome. HMR_7484 (EC 3.1.6.4, 3.2.1.18, 3.2.1.23, 3.4.16.5), encoded by GALNS and NEU1 and GLB1 and CTSA.
- H2O + keratan sulfate II (core 4-linked), degradation product 1 -> H+ + keratan sulfate II (core 4-linked), degradation product 2 + sulfate in the lysosome. HMR_7485 (EC 3.1.6.4, 3.2.1.18, 3.2.1.23, 3.4.16.5), encoded by GALNS and NEU1 and GLB1 and CTSA.
- 2 H2O + keratan sulfate II (core 4-linked), degradation product 2 -> 2 galactose + keratan sulfate II (core 4-linked), degradation product 3 in the lysosome. HMR_7486 (EC 3.1.6.4, 3.2.1.18, 3.2.1.23, 3.4.16.5), encoded by GALNS and NEU1 and GLB1 and CTSA.
- H2O + keratan sulfate II (core 4-linked), degradation product 3 -> H+ + keratan sulfate II (core 4-linked), degradation product 4 + sulfate in the lysosome. HMR_7487 (EC 3.1.6.14), encoded by GNS.
- 2 H2O + keratan sulfate II (core 4-linked), degradation product 4 -> keratan sulfate II (core 2-linked), degradation product 5 + 2 N-acetylglucosamine in the lysosome. HMR_7489 (EC 3.2.1.52), encoded by HEXA or HEXB or HEXD or LOC786974.
- 3 H2O + keratan sulfate II (core 4-linked), degradation product 3 -> H+ + keratan sulfate II (core 2-linked), degradation product 5 + 2 N-acetylglucosamine + sulfate in the lysosome. HMR_7488 (EC 3.2.1.52), encoded by HEXA or HEXB or HEXD or LOC786974.

Genes: FUCA2, FUCA1, AGA, ENGASE, GALNS, NEU1, GLB1, CTSA, GNS, HEXA, HEXB, HEXD, LOC786974, NAGA